L-phenylalanine biosynthesis in Micromonospora coxensis

Class: Amino-acid biosynthesis. Proteins placed by automatic annotation (unreviewed entries).

Sub-pathway: phenylpyruvate from prephenate
Step 1 of 1: prephenate dehydratase (EC 4.2.1.51). Genes: pheA (GA0070614_3141, A0A1C5IP00)
  prephenate + H(+) = 3-phenylpyruvate + CO2 + H2O [RHEA:21648]
